1-deoxy-D-xylulose 5-phosphate biosynthesis in Mycolicibacterium obuense

Class: Metabolic intermediate biosynthesis. Proteins placed by automatic annotation (unreviewed entries).

Sub-pathway: 1-deoxy-D-xylulose 5-phosphate from D-glyceraldehyde 3-phosphate and pyruvate
Step 1 of 1: 1-deoxy-D-xylulose-5-phosphate synthase (EC 2.2.1.7). Genes: dxs (WN67_27815, A0A0M2JVR6)
  D-glyceraldehyde 3-phosphate + pyruvate + H(+) = 1-deoxy-D-xylulose 5-phosphate + CO2 [RHEA:12605]
